One subsystem of Gut microbiome atlas model msp_1400, a genome-scale metabolic model of unclassified Catabacter (metagenomic species pangenome msp_1400): 6 reactions.
The model file names no subsystems; reactions are grouped by the subsystem or pathway that their identifiers have in BiGG, VMH, KEGG or MetaCyc, so a group may be only a fragment of its pathway.

1. L-Aspartate:2-oxoglutarate aminotransferase, EC 2.6.1.1
   2-Oxoglutarate + L-Aspartate <=> L-Glutamate + Oxaloacetate  (cytosol)

2. L-Glutamate:ammonia ligase (ADP-forming), EC 6.3.1.2
   ATP + NH3 + L-Glutamate => ADP + Phosphate + L-Glutamine + H+  (cytosol)

3. L-aspartate:L-glutamine amido-ligase (AMP-forming), EC 6.3.5.4
   H2O + ATP + L-Aspartate + L-Glutamine => PPi + AMP + L-Glutamate + L-Asparagine  (cytosol)

4. L-Glutamine:D-fructose-6-phosphate aminotransferase (hexose, EC 2.6.1.16
   L-Glutamine + D-fructose-6-phosphate => L-Glutamate + D-Glucosamine phosphate  (cytosol)

5. L-Alanine:glyoxylate aminotransferase, EC 2.6.1.44
   L-Alanine + Glyoxalate <=> Pyruvate + Glycine  (cytosol)

6. N-(L-Argininosuccinate) arginie-lyase, EC 4.3.2.1
   L-Argininosuccinate => L-Arginine + Fumarate  (cytosol)

Subsystem: Alanine, aspartate and glutamate metabolism